Biotin biosynthesis in Polynucleobacter antarcticus

Class: Cofactor biosynthesis. Proteins placed by automatic annotation (unreviewed entries).

Sub-pathway: 7,8-diaminononanoate from 8-amino-7-oxononanoate (SAM route)
Step 1 of 1: adenosylmethionine--8-amino-7-oxononanoate transaminase (EC 2.6.1.62). Genes: bioA (DCO16_00810, A0A6M9PSA5)
  (8S)-8-amino-7-oxononanoate + S-adenosyl-L-methionine = S-adenosyl-4-methylsulfanyl-2-oxobutanoate + (7R,8S)-7,8-diammoniononanoate [RHEA:16861]

Sub-pathway: biotin from 7,8-diaminononanoate
Step 1 of 2: dethiobiotin synthase (EC 6.3.3.3). Genes: bioD (DCO16_00800, A0A6M9PSG9)
  (7R,8S)-7,8-diammoniononanoate + CO2 + ATP = (4R,5S)-dethiobiotin + ADP + phosphate + 3 H(+) [RHEA:15805]
Step 2 of 2: biotin synthase (EC 2.8.1.6). Genes: bioB (DCO16_00815, A0A6M9PQK6)
  (4R,5S)-dethiobiotin + (sulfur carrier)-SH + 2 reduced [2Fe-2S]-[ferredoxin] + 2 S-adenosyl-L-methionine = (sulfur carrier)-H + biotin + 2 5'-deoxyadenosine + 2 L-methionine + 2 oxidized [2Fe-2S]-[ferredoxin] [RHEA:22060]
